Menaquinone biosynthesis in Terrimesophilobacter mesophilus

Class: Quinol/quinone metabolism. Proteins placed by automatic annotation (unreviewed entries).

Sub-pathway: menaquinol from 1,4-dihydroxy-2-naphthoate
Step 1 of 2: 1,4-dihydroxy-2-naphthoate polyprenyltransferase (EC 2.5.1.74). Genes: menA (E3N84_08740, A0A4R8VG58)
  an all-trans-polyprenyl diphosphate + 1,4-dihydroxy-2-naphthoate + H(+) = a 2-demethylmenaquinol + CO2 + diphosphate [RHEA:26478]
Step 2 of 2: demethylmenaquinone methyltransferase (EC 2.1.1.163). Genes: ubiE (E3N84_08770, A0A4R8VAA0)
  a 2-demethylmenaquinol + S-adenosyl-L-methionine = a menaquinol + S-adenosyl-L-homocysteine + H(+) [RHEA:42640]

Not placed at a step:
Member: o-succinylbenzoate synthase (EC 4.2.1.113). Genes: menC (E3N84_08720, A0A4R8VE49)
  (1R,6R)-6-hydroxy-2-succinyl-cyclohexa-2,4-diene-1-carboxylate = 2-succinylbenzoate + H2O [RHEA:10196]
Member: 2-succinyl-5-enolpyruvyl-6-hydroxy-3-cyclohexene-1-carboxylic-acid synthase (EC 2.2.1.9). Genes: menD (E3N84_08755, A0A4R8VDB4)
  isochorismate + 2-oxoglutarate + H(+) = 5-enolpyruvoyl-6-hydroxy-2-succinyl-cyclohex-3-ene-1-carboxylate + CO2 [RHEA:25593]
Member: 1,4-dihydroxy-2-naphthoyl-CoA synthase (EC 4.1.3.36). Genes: menB (E3N84_08730, A0A4R8VAZ7)
  2-succinylbenzoyl-CoA + H(+) = 1,4-dihydroxy-2-naphthoyl-CoA + H2O [RHEA:26562]
